Organism: Fragilariopsis cylindrus CCMP1102. Proteins placed by automatic annotation (unreviewed entries).

Other members. Genes: IDI1 (FRACYDRAFT_226527, A0A1E7FAV7), IDI2 (FRACYDRAFT_239201, A0A1E7FH30)

Pathway: dimethylallyl diphosphate biosynthesis (isoprenoid biosynthesis) in Fragilariopsis cylindrus CCMP1102.
